AGORA2 Parabacteroides distasonis ERR2221168: Methionine and cysteine metabolism
Organism: Parabacteroides distasonis ERR2221168
14 reactions and 13 genes.
Reactions are grouped by the subsystem they have in other AGORA2 strains.

1. Adenosylhomocysteinase (AHC), EC 3.3.1.1
   S-Adenosyl-L-homocysteine + H2O <=> Adenosine + L-homocysteine  (cytoplasm)
   Genes: ERR2221168.contigs.RAST.CDS.3844
   MetaNetX MNXR578

2. O-Acetyl-L-homoserine acetate-lyase (AHSERL3), EC 2.5.1.49
   O-Acetyl-L-homoserine + Reduced thioredoxin + thiosulfate(2-) <=> Acetate + H+ + L-homocysteine + Sulfite + Oxidized thioredoxin  (cytoplasm)
   Genes: ERR2221168.contigs.RAST.CDS.3438 or ERR2221168.contigs.RAST.CDS.1548
   MetaNetX MNXR93985

3. cysteine synthase (Thiosulfate) (CYSS3r), EC 2.5.1.47
   O-Acetyl-L-serine + Reduced thioredoxin + thiosulfate(2-) <=> Acetate + L-cysteine + H+ + Sulfite + Oxidized thioredoxin  (cytoplasm)
   Genes: ERR2221168.contigs.RAST.CDS.4198
   MetaNetX MNXR82091

4. Cysteine Desulfhydrase (CYSDS), EC 4.4.1.1
   L-cysteine + H2O => Hydrogen sulfide + Ammonium + Pyruvate  (cytoplasm)
   Genes: ERR2221168.contigs.RAST.CDS.4186 or ERR2221168.contigs.RAST.CDS.3290
   MetaNetX MNXR82085

5. O-acetylhomoserine (thiol)-lyase (AHSERL2), EC 2.5.1.49
   O-Acetyl-L-homoserine + Hydrogen sulfide => Acetate + H+ + L-homocysteine  (cytoplasm)
   Genes: ERR2221168.contigs.RAST.CDS.1548 or ERR2221168.contigs.RAST.CDS.3438
   MetaNetX MNXR30666

6. 5-MethyltetrahydrofolateL-homocysteine S-methyltransferase (METSr), EC 2.1.1.13
   5-Methyltetrahydrofolate + L-homocysteine <=> H+ + L-methionine + 5,6,7,8-Tetrahydrofolate  (cytoplasm)
   Genes: ERR2221168.contigs.RAST.CDS.4524
   MetaNetX MNXR3495

7. Methionine Adenosyltransferase (METAT), EC 2.5.1.6
   ATP + H2O + L-methionine => S-Adenosyl-L-methionine + phosphate + Diphosphate  (cytoplasm)
   Genes: ERR2221168.contigs.RAST.CDS.3015
   Rhea 21083; KEGG R00177; MetaNetX MNXR101407

8. L-methionine-S-oxide reductase, reversible (METSOXR1r), EC 1.8.4.13, 1.8.4.14
   L-Methionine Sulfoxide + Reduced thioredoxin <=> H2O + L-methionine + Oxidized thioredoxin  (cytoplasm)
   Genes: ERR2221168.contigs.RAST.CDS.1880
   MetaNetX MNXR83306

9. cysteine synthase (CYSS), EC 2.5.1.47
   O-Acetyl-L-serine + Hydrogen sulfide => Acetate + L-cysteine + H+  (cytoplasm)
   Genes: ERR2221168.contigs.RAST.CDS.4198
   MetaNetX MNXR30965

10. O-succinylhomoserine lyase (H2S), irreversible (SHSL2), EC 4.2.99.9
   Hydrogen sulfide + O-Succinyl-L-homoserine => H+ + L-homocysteine + Succinate  (cytoplasm)
   Genes: ERR2221168.contigs.RAST.CDS.3438 or ERR2221168.contigs.RAST.CDS.1548
   MetaNetX MNXR32404

11. cystathionine b-lyase (CYSTL), EC 4.4.1.8
   L-cystathionine + H2O => L-homocysteine + Ammonium + Pyruvate  (cytoplasm)
   Genes: ERR2221168.contigs.RAST.CDS.4186 or ERR2221168.contigs.RAST.CDS.3290
   MetaNetX MNXR93712

12. homoserine O-succinyltransferase (HSST), EC 2.3.1.46
   L-homoserine + Succinyl-CoA => CoA + O-Succinyl-L-homoserine  (cytoplasm)
   Genes: ERR2221168.contigs.RAST.CDS.2080
   MetaNetX MNXR3051

13. Serine acetyltransferase (EC 2.3.1.30) (SERATi)
   Acetyl-CoA + L-serine => O-Acetyl-L-serine + CoA  (cytoplasm)
   Genes: ERR2221168.contigs.RAST.CDS.4123 or ERR2221168.contigs.RAST.CDS.3696
   MetaNetX MNXR4808

14. L-Serine Ammonia-Lyase Ec:4.3.1.17 (r0060)
   L-serine => Ammonium + Pyruvate  (cytoplasm)
   Genes: ERR2221168.contigs.RAST.CDS.444 and ERR2221168.contigs.RAST.CDS.444
   MetaNetX MNXR84190